Organism: Hippocampus comes. Proteins placed by automatic annotation (unreviewed entries).

Member: sulfite oxidase (EC 1.8.3.1). Genes: ENSHCOG00000019675.1 (A0A3Q2YDB3)
  sulfite + O2 + H2O = sulfate + H2O2 [RHEA:24600]

Pathway: sulfur metabolism (energy metabolism) in Hippocampus comes.
